Pathway: Viral life cycle - HIV-1 - Streptomyces laurentii
KEGG pathway slau03250
Organism: Streptomyces laurentii (Prokaryotes > Bacteria > Actinomycetota > Streptomyces)
Projected from a reference pathway through KEGG orthologs, so not all of it need apply to this organism.
Class: Genetic Information Processing > Information processing in viruses

## Genes
SLA_3666: cyclophilin type peptidyl-prolyl cis-trans isomerase [K03767; EC 5.2.1.8]
